L-lysine biosynthesis via DAP pathway in Sulfurospirillum halorespirans DSM 13726

Class: Amino-acid biosynthesis. Proteins placed by automatic annotation (unreviewed entries).

Sub-pathway: (S)-tetrahydrodipicolinate from L-aspartate
Step 1 of 4: aspartate kinase (EC 2.7.2.4). Genes: SHALO_1733 (A0A1D7TKQ8)
  L-aspartate + ATP = 4-phospho-L-aspartate + ADP [RHEA:23776]
Step 2 of 4: aspartate-semialdehyde dehydrogenase (EC 1.2.1.11). Genes: asd (SHALO_0401, A0A1D7TGQ1)
  L-aspartate 4-semialdehyde + phosphate + NADP(+) = 4-phospho-L-aspartate + NADPH + H(+) [RHEA:24284]
Step 3 of 4: 4-hydroxy-tetrahydrodipicolinate synthase (EC 4.3.3.7). Genes: dapA (SHALO_1440, A0A1D7TJL6)
  L-aspartate 4-semialdehyde + pyruvate = (2S,4S)-4-hydroxy-2,3,4,5-tetrahydrodipicolinate + H2O + H(+) [RHEA:34171]
Step 4 of 4: 4-hydroxy-tetrahydrodipicolinate reductase (EC 1.17.1.8). Genes: dapB (SHALO_0218, A0A1D7TG91)
  (S)-2,3,4,5-tetrahydrodipicolinate + NADP(+) + H2O = (2S,4S)-4-hydroxy-2,3,4,5-tetrahydrodipicolinate + NADPH + H(+) [RHEA:35331]
  (S)-2,3,4,5-tetrahydrodipicolinate + NAD(+) + H2O = (2S,4S)-4-hydroxy-2,3,4,5-tetrahydrodipicolinate + NADH + H(+) [RHEA:35323]

Sub-pathway: LL-2,6-diaminopimelate from (S)-tetrahydrodipicolinate (succinylase route)
Step 3 of 3: succinyl-diaminopimelate desuccinylase (EC 3.5.1.18). Genes: SHALO_0660 (A0A1D7THI4)
  N-succinyl-(2S,6S)-2,6-diaminopimelate + H2O = (2S,6S)-2,6-diaminopimelate + succinate [RHEA:22608]

Sub-pathway: DL-2,6-diaminopimelate from LL-2,6-diaminopimelate
Step 1 of 1: diaminopimelate epimerase (EC 5.1.1.7). Genes: dapF (SHALO_0115, A0A1D7TFX5)
  (2S,6S)-2,6-diaminopimelate = meso-2,6-diaminopimelate [RHEA:15393]

Sub-pathway: L-lysine from DL-2,6-diaminopimelate
Step 1 of 1: diaminopimelate decarboxylase (EC 4.1.1.20). Genes: lysA (SHALO_0256, A0A1D7TGC2)
  meso-2,6-diaminopimelate + H(+) = L-lysine + CO2 [RHEA:15101]

Not placed at a step:
Other members. Genes: SHALO_2150 (A0A1D7TLP5)
